Methane metabolism - Verminephrobacter eiseniae
KEGG pathway vei00680
Organism: Verminephrobacter eiseniae (Prokaryotes > Bacteria > Betaproteobacteria > Verminephrobacter)
The steps and any description are KEGG's general ones. This genome's genes are matched to them by orthology.
Class: Metabolism > Energy metabolism

[Serine biosynthesis, glycerate-3P => serine (module M00020, complete in this genome)]
(1) 3-Phospho-D-glycerate => 3-Phosphonooxypyruvate. 3-Phospho-D-glycerate + NAD+ <=> 3-Phosphonooxypyruvate + NADH + H+ (R01513, EC 1.1.1.95). Catalysed by D-3-phosphoglycerate dehydrogenase / 2-oxoglutarate reductase: Veis_1307, Veis_2017, Veis_2905, Veis_3989, Veis_4913.
(2) 3-Phosphonooxypyruvate => O-Phospho-L-serine. O-Phospho-L-serine + 2-Oxoglutarate <=> 3-Phosphonooxypyruvate + L-Glutamate (R04173, EC 2.6.1.52). Catalysed by phosphoserine aminotransferase: Veis_3120.
(3) O-Phospho-L-serine => L-Serine. O-Phospho-L-serine + H2O <=> L-Serine + Orthophosphate (R00582, EC 3.1.3.3). Catalysed by phosphoserine phosphatase: Veis_4883.

[Formaldehyde assimilation, serine pathway (module M00346, partly present)]
(1) Glycine => L-Serine. 5,10-Methylenetetrahydrofolate + Glycine + H2O <=> Tetrahydrofolate + L-Serine (R00945, EC 2.1.2.1). Catalysed by glycine hydroxymethyltransferase: Veis_4246.
(2) L-Serine => Hydroxypyruvate. Reaction R00588. No gene is listed for this step.
(3) Hydroxypyruvate => D-Glycerate. Reaction R01388. No gene is listed for this step.
(4) D-Glycerate => 2-Phospho-D-glycerate. D-Glycerate + ATP <=> 2-Phospho-D-glycerate + ADP (R08572, EC 2.7.1.165). Catalysed by glycerate 2-kinase: Veis_0928.
(5) 2-Phospho-D-glycerate <=> Phosphoenolpyruvate. 2-Phospho-D-glycerate <=> Phosphoenolpyruvate + H2O (R00658, EC 4.2.1.11). Catalysed by enolase 1/2/3: Veis_2650, Veis_2870.
(6) Phosphoenolpyruvate => Oxaloacetate. Orthophosphate + Oxaloacetate <=> H2O + Phosphoenolpyruvate + CO2 (R00345, EC 4.1.1.31). Catalysed by phosphoenolpyruvate carboxylase: Veis_1041.
(7) Oxaloacetate => (S)-Malate. (S)-Malate + NAD+ <=> Oxaloacetate + NADH + H+ (R00342, EC 1.1.1.37). Catalysed by malate dehydrogenase: Veis_4356.
(8) (S)-Malate => L-Malyl-CoA. Reaction R01256. No gene is listed for this step.
(9) L-Malyl-CoA => Glyoxylate. Reaction R00473. No gene is listed for this step.
(10) Glyoxylate => Glycine. Reaction R00588. No gene is listed for this step.

[Formaldehyde assimilation, xylulose monophosphate pathway (module M00344, partly present)]
(1) Formaldehyde => Glycerone. Reaction R01440. No gene is listed for this step.
(2) Glycerone => Glycerone phosphate. Reaction R01011. No gene is listed for this step.
(3) Glycerone phosphate <=> D-Fructose 1,6-bisphosphate. D-Fructose 1,6-bisphosphate <=> Glycerone phosphate + D-Glyceraldehyde 3-phosphate (R01068, EC 4.1.2.13). Catalysed by fructose-bisphosphate aldolase, class II: Veis_4747.
(4) D-Fructose 1,6-bisphosphate => D-Fructose 6-phosphate. D-Fructose 1,6-bisphosphate + H2O <=> D-Fructose 6-phosphate + Orthophosphate (R00762, EC 3.1.3.11). Catalysed by fructose-1,6-bisphosphatase I: Veis_1149.

[Further reactions]
  Acetyl phosphate <=> Acetyl-CoA. Acetyl-CoA + Orthophosphate <=> CoA + Acetyl phosphate (R00230, EC 2.3.1.8). Catalysed by phosphate acetyltransferase: Veis_3998.
  Acetate <=> Acetyl-CoA. ATP + Acetate + CoA <=> AMP + Diphosphate + Acetyl-CoA (R00235, EC 6.2.1.1). Catalysed by acetyl-CoA synthetase: Veis_3218.
  (2R)-3-Sulfolactate => 3-Sulfopyruvate. (2R)-3-Sulfolactate + NAD+ <=> 3-Sulfopyruvate + NADH + H+ (R07136, EC 1.1.1.37). Catalysed by malate dehydrogenase: Veis_4356.
  Methanol => Formaldehyde. Methanol + 2 Ferricytochrome cL <=> Formaldehyde + 2 Ferrocytochrome cL + 2 H+ (R01146, EC 1.1.2.10, 1.1.2.7). Catalysed by methanol dehydrogenase (cytochrome c) subunit 1: Veis_1829; methanol dehydrogenase (cytochrome c) subunit 2: Veis_1826; lanthanide-dependent methanol dehydrogenase: Veis_4972.
  L-Serine => 5,10-Methylenetetrahydromethanopterin. L-Serine + 5,6,7,8-Tetrahydromethanopterin <=> 5,10-Methylenetetrahydromethanopterin + Glycine + H2O (R09099, EC 2.1.2.1). Catalysed by glycine hydroxymethyltransferase: Veis_4246.
  2-Phospho-D-glycerate <=> 3-Phospho-D-glycerate (R01518, EC 5.4.2.11). Catalysed by 2,3-bisphosphoglycerate-dependent phosphoglycerate mutase: Veis_0036; 2,3-bisphosphoglycerate-dependent phosphoglycerate mutase: Veis_1461, Veis_1484.
  Formate => CO2. Formate + NAD+ <=> H+ + CO2 + NADH (R00519, EC 1.17.1.9). Catalysed by formate dehydrogenase: Veis_4915; formate dehydrogenase major subunit: Veis_2383; formate dehydrogenase iron-sulfur subunit: Veis_2384; formate dehydrogenase subunit delta: Veis_2381; formate dehydrogenase subunit gamma: Veis_2385.
  Pyruvate => Phosphoenolpyruvate. ATP + Pyruvate + H2O <=> AMP + Phosphoenolpyruvate + Orthophosphate (R00199, EC 2.7.9.2). Catalysed by pyruvate, water dikinase: Veis_2050.
  Formaldehyde => Formate. Formaldehyde + NAD+ + H2O <=> Formate + NADH + H+ (R00604, EC 1.2.1.46). Catalysed by glutathione-independent formaldehyde dehydrogenase: Veis_3227.
  Formaldehyde <=> S-(Hydroxymethyl)glutathione. Glutathione + Formaldehyde <=> S-(Hydroxymethyl)glutathione (R06982, EC 4.4.1.22). Catalysed by S-(hydroxymethyl)glutathione synthase: Veis_4024.
  S-(Hydroxymethyl)glutathione => S-Formylglutathione. S-(Hydroxymethyl)glutathione + NAD+ <=> S-Formylglutathione + NADH + H+ (R06983, EC 1.1.1.284). Catalysed by S-(hydroxymethyl)glutathione dehydrogenase / alcohol dehydrogenase: Veis_4025.
  S-Formylglutathione => Formate. S-Formylglutathione + H2O <=> Formate + Glutathione (R00527, EC 3.1.2.12). Catalysed by S-formylglutathione hydrolase: Veis_4023.
  Methylamine => N-Methyl-L-glutamate. Methylamine + L-Glutamate <=> Ammonia + N-Methyl-L-glutamate (R01586, EC 2.1.1.21). Catalysed by methylamine---glutamate N-methyltransferase subunit A: Veis_3033; methylamine---glutamate N-methyltransferase subunit B: Veis_3032; methylamine---glutamate N-methyltransferase subunit C: Veis_3031.

[Other genes on the map]
  Veis_1828: extracellular solute-binding protein, family 3 [K16254]
  Veis_1827: cytochrome c, class I [K16255]
  Veis_1823: hypothetical protein [K16256]
  Veis_4031: conserved hypothetical protein [K16256]
  Veis_1822: von Willebrand factor, type A [K16257]
  Veis_4030: von Willebrand factor, type A [K16257]
  Veis_1821: conserved hypothetical protein [K16258]
  Veis_4029: putative MxaK-like protein [K16258]
  Veis_1820: hypothetical protein [K16259]
  Veis_4028: putative MxaL-like protein [K16259]
  Veis_1819: MxaD protein, putative [K16260]

[Modules complete in this genome]
  Serine biosynthesis, glycerate-3P => serine (M00020)
